Redox homeostasis > reactive oxygen scavenging > superoxide dismutase activities > copper chaperone *(CCS)
Solanum tuberosum, MapMan bin assignment (Mercator4 v7, UniTato)

Identifier: 9.1.1.4
Parent bin: Redox homeostasis > reactive oxygen scavenging > superoxide dismutase activities

Genes assigned to this bin (1):
- Soltu.DM.08G026370
